L-threonine biosynthesis in Trametes pubescens

Class: Amino-acid biosynthesis. Proteins placed by automatic annotation (unreviewed entries).

Sub-pathway: L-threonine from L-aspartate
Step 2 of 5: aspartate-semialdehyde dehydrogenase (EC 1.2.1.11). Genes: TRAPUB_7368 (A0A1M2W6L6)
  L-aspartate 4-semialdehyde + phosphate + NADP(+) = 4-phospho-L-aspartate + NADPH + H(+) [RHEA:24284]
Step 3 of 5: homoserine dehydrogenase (EC 1.1.1.3). Genes: TRAPUB_11342 (A0A1M2VWY1)
  L-homoserine + NADP(+) = L-aspartate 4-semialdehyde + NADPH + H(+) [RHEA:15761]
Step 4 of 5: homoserine kinase (EC 2.7.1.39). Genes: TRAPUB_14401 (A0A1M2VNM7)
  L-homoserine + ATP = O-phospho-L-homoserine + ADP + H(+) [RHEA:13985]

Not placed at a step:
Other members. Genes: TRAPUB_12792 (A0A1M2VSW5)
